# Glycerophospholipid metabolism - Bubalus bubalis (water buffalo)
KEGG pathway bbub00564
Organism: Bubalus bubalis (water buffalo) (Eukaryotes > Animals > Mammals > Artiodactyla)
The steps and any description are KEGG's general ones. This genome's genes are matched to them by orthology.
Class: Metabolism > Lipid metabolism

## Phosphatidylcholine (PC) biosynthesis, choline => PC (module M00090, complete in this genome)
Step 1: Choline => Choline phosphate. ATP + Choline <=> ADP + Choline phosphate (R01021, EC 2.7.1.32). Catalysed by choline/ethanolamine kinase: CHKB (102397236), CHKA (102403166).
Step 2: Choline phosphate => CDP-choline. CTP + Choline phosphate <=> Diphosphate + CDP-choline (R01890, EC 2.7.7.15). Catalysed by choline-phosphate cytidylyltransferase: PCYT1B (102398973), PCYT1A (102406782).
Step 3: CDP-choline => Phosphatidylcholine. CDP-choline + 1,2-Diacyl-sn-glycerol <=> CMP + Phosphatidylcholine (R01321, EC 2.7.8.2). Catalysed by diacylglycerol cholinephosphotransferase: CHPT1 (102389799); choline/ethanolamine phosphotransferase: CEPT1 (102404689).

## Phosphatidylcholine (PC) biosynthesis, PE => PC (module M00091, complete in this genome)
Step 1: Phosphatidylethanolamine => Phosphatidyl-N-methylethanolamine. S-Adenosyl-L-methionine + Phosphatidylethanolamine <=> S-Adenosyl-L-homocysteine + Phosphatidyl-N-methylethanolamine (R02056, EC 2.1.1.17). Catalysed by phosphatidylethanolamine/phosphatidyl-N-methylethanolamine N-methyltransferase: PEMT (102415155).
Step 2: Phosphatidyl-N-methylethanolamine => Phosphatidyl-N-dimethylethanolamine. S-Adenosyl-L-methionine + Phosphatidyl-N-methylethanolamine <=> S-Adenosyl-L-homocysteine + Phosphatidyl-N-dimethylethanolamine (R03424, EC 2.1.1.71). Catalysed by phosphatidylethanolamine/phosphatidyl-N-methylethanolamine N-methyltransferase: PEMT.
Step 3: Phosphatidyl-N-dimethylethanolamine => Phosphatidylcholine. S-Adenosyl-L-methionine + Phosphatidyl-N-dimethylethanolamine <=> S-Adenosyl-L-homocysteine + Phosphatidylcholine (R01320, EC 2.1.1.71). Catalysed by phosphatidylethanolamine/phosphatidyl-N-methylethanolamine N-methyltransferase: PEMT.

## Phosphatidylethanolamine (PE) biosynthesis, ethanolamine => PE (module M00092, complete in this genome)
Step 1: Ethanolamine => Ethanolamine phosphate. ATP + Ethanolamine <=> ADP + Ethanolamine phosphate (R01468, EC 2.7.1.82). Catalysed by ethanolamine kinase: ETNK2 (102396804), ETNK1 (102404499); choline/ethanolamine kinase: CHKB, CHKA.
Step 2: Ethanolamine phosphate => CDP-ethanolamine. CTP + Ethanolamine phosphate <=> Diphosphate + CDP-ethanolamine (R02038, EC 2.7.7.14). Catalysed by ethanolamine-phosphate cytidylyltransferase: PCYT2 (102403270).
Step 3: CDP-ethanolamine => Phosphatidylethanolamine. CDP-ethanolamine + 1,2-Diacyl-sn-glycerol <=> CMP + Phosphatidylethanolamine (R02057, EC 2.7.8.1). Catalysed by ethanolaminephosphotransferase: SELENOI (102397023), 102407527; choline/ethanolamine phosphotransferase: CEPT1.

## Phosphatidylethanolamine (PE) biosynthesis, PA => PS => PE (module M00093, partly present)
Step 1: Phosphatidate => CDP-diacylglycerol. CTP + Phosphatidate <=> Diphosphate + CDP-diacylglycerol (R01799, EC 2.7.7.41). Catalysed by phosphatidate cytidylyltransferase: CDS1 (102398827), CDS2 (102409892).
Step 2: CDP-diacylglycerol => Phosphatidylserine. Reaction R01800. No gene is listed for this step.
Step 3: Phosphatidylserine => Phosphatidylethanolamine. Phosphatidylserine <=> Phosphatidylethanolamine + CO2 (R02055, EC 4.1.1.65). Catalysed by phosphatidylserine decarboxylase: PISD (102403304).

## Further reactions
Choline => Acetylcholine. Acetyl-CoA + Choline <=> CoA + Acetylcholine (R01023, EC 2.3.1.6). Catalysed by choline O-acetyltransferase: CHAT (102401542).
Acetylcholine => Choline. Acetylcholine + H2O <=> Choline + Acetate (R01026, EC 3.1.1.7). Catalysed by acetylcholinesterase: ACHE (102394935).
Choline phosphate => Choline. Choline phosphate + H2O <=> Choline + Orthophosphate (R06871, EC 3.1.3.75). Catalysed by phosphoethanolamine/phosphocholine phosphatase: PHOSPHO1 (102410417).
Phosphatidylcholine => Phosphatidate. Phosphatidylcholine + H2O <=> Phosphatidate + Choline (R01310, EC 3.1.4.4). Catalysed by phospholipase D1/2: PLD2 (102392536), PLD1 (102414958); phospholipase D3/4: PLD4 (102396601), PLD3 (102400071).
Phosphatidate => 1,2-Diacyl-sn-glycerol. Phosphatidate + H2O <=> 1,2-Diacyl-sn-glycerol + Orthophosphate (R02239, EC 3.1.3.4). Catalysed by phospholipid phosphatase: PLPP2 (102404075), PLPP1 (102407729), 102409556, PLPP3 (102409796); phosphatidate phosphatase LPIN: LPIN3 (102396275), LPIN2 (102399738), LPIN1 (102407501); diacylglycerol diphosphate phosphatase / phosphatidate phosphatase: PLPP4 (102401857), PLPP5 (102410554).
1,2-Diacyl-sn-glycerol => Phosphatidate. ATP + 1,2-Diacyl-sn-glycerol <=> ADP + Phosphatidate (R02240, EC 2.7.1.107). Catalysed by diacylglycerol kinase (ATP): DGKD (102392762), DGKB (102392834), DGKH (102394128), DGKK (102394798), DGKA (102399428), DGKE (102403424), DGKZ (102406386), DGKG (102411282), DGKI (102411630), DGKQ (102411882).
Phosphatidylcholine => 1-Acyl-sn-glycero-3-phosphocholine. Phosphatidylcholine + H2O <=> 1-Acyl-sn-glycero-3-phosphocholine + Fatty acid (R01315, EC 3.1.1.4). Catalysed by secretory phospholipase A2: 102389829, PLA2G1B (102396041), PLA2G2C (102397173), PLA2G2F (102400416), 102400731, PLA2G5 (102401066), 102402212, 102402444, 102402530, PLA2G2E (102402859), 102402999, PLA2G3 (102407495), PLA2G12B (102413487), PLA2G12A (102416409), 123332249; phospholipase B1, membrane-associated: PLB1 (102397314); cytosolic phospholipase A2: PLA2G4A (102389740), PLA2G4F (102397348), PLA2G4D (102397889), PLA2G4E (102398203), 102398843; HRAS-like suppressor 3: 102390273, 102400403, 102400714, 112585204.
1-Acyl-sn-glycero-3-phosphocholine => Phosphatidylcholine. Acyl-CoA + 1-Acyl-sn-glycero-3-phosphocholine <=> CoA + Phosphatidylcholine (R01318, EC 2.3.1.23). Catalysed by lysophosphatidylcholine acyltransferase / lyso-PAF acetyltransferase: LPCAT2 (102401383), 102408396, LPCAT1 (102416465); lysophospholipid acyltransferase: LPCAT4 (102397181); lysophospholipid acyltransferase 5: LPCAT3 (102392030).
Phosphatidylcholine => 2-Acyl-sn-glycero-3-phosphocholine. Phosphatidylcholine + H2O <=> 2-Acyl-sn-glycero-3-phosphocholine + Fatty acid (R01316, EC 3.1.1.32). Catalysed by HRAS-like suppressor 3: 102390273, 102400403, 102400714, 112585204.
Phosphatidylcholine => 1-Acyl-sn-glycero-3-phosphocholine. Phosphatidylcholine + Sterol <=> 1-Acyl-sn-glycero-3-phosphocholine + Steryl ester (R02114, EC 2.3.1.43). Catalysed by lecithin-cholesterol acyltransferase: LCAT (102394576).
1-Acyl-sn-glycero-3-phosphocholine => sn-Glycero-3-phosphocholine. 1-Acyl-sn-glycero-3-phosphocholine + H2O <=> sn-Glycero-3-phosphocholine + Fatty acid (R02746, EC 3.1.1.5). Catalysed by lysophospholipase I: LYPLA1 (102410149); lysophospholipase III: PLA2G15 (102408133); phospholipase B1, membrane-associated: PLB1; lysophospholipid hydrolase: PNPLA7 (102411091), PNPLA6 (102414164).
sn-Glycero-3-phosphocholine => sn-Glycerol 3-phosphate + Choline. sn-Glycero-3-phosphocholine + H2O <=> Choline + sn-Glycerol 3-phosphate (R01030, EC 3.1.4.2). Catalysed by glycerophosphocholine phosphodiesterase GPCPD1: GPCPD1 (102408701).
sn-Glycerol 3-phosphate <=> Glycerone phosphate. sn-Glycerol 3-phosphate + NAD+ <=> Glycerone phosphate + NADH + H+ (R00842, EC 1.1.1.8). Catalysed by glycerol-3-phosphate dehydrogenase (NAD+): GPD1L (102394253), GPD1 (102395827), 102396534.
Glycerone phosphate => Acylglycerone phosphate. Acyl-CoA + Glycerone phosphate <=> CoA + Acylglycerone phosphate (R01013, EC 2.3.1.42). Catalysed by glyceronephosphate O-acyltransferase: GNPAT (102402038).
1-Acyl-sn-glycerol 3-phosphate => Phosphatidate. Phosphatidate + CoA <=> 1-Acyl-sn-glycerol 3-phosphate + Acyl-CoA (R02241, EC 2.3.1.51). Catalysed by lysophosphatidate acyltransferase: AGPAT2 (102394165), AGPAT1 (102398595); lysocardiolipin and lysophospholipid acyltransferase: LCLAT1 (102392874); lysophospholipid acyltransferase 1/2: MBOAT1 (102393976), MBOAT2 (102401375); lysophosphatidic acid acyltransferase / lysophosphatidylinositol acyltransferase: AGPAT3 (102389230), AGPAT4 (102413504); lysophosphatidiate acyltransferase: AGPAT5 (102411131).
sn-Glycerol 3-phosphate <=> Glycerone phosphate. sn-Glycerol 3-phosphate + FAD <=> Glycerone phosphate + FADH2 (R00848, EC 1.1.5.3). Catalysed by glycerol-3-phosphate dehydrogenase: GPD2 (102404879).
sn-Glycerol 3-phosphate => 1-Acyl-sn-glycerol 3-phosphate. sn-Glycerol 3-phosphate + Acyl-CoA <=> 1-Acyl-sn-glycerol 3-phosphate + CoA (R00851, EC 2.3.1.15). Catalysed by glycerol-3-phosphate O-acyltransferase 1/2: GPAT2 (102398810), GPAM (102415591); glycerol-3-phosphate O-acyltransferase 3/4: GPAT4 (102401814), GPAT3 (102404907).
CDP-glycerol => sn-Glycerol 3-phosphate. CDP-glycerol + H2O <=> CMP + sn-Glycerol 3-phosphate (R00855, EC 3.6.1.16). Catalysed by manganese-dependent ADP-ribose/CDP-alcohol diphosphatase: ADPRM (102391966).
Phosphatidylcholine => Phosphatidylserine. Phosphatidylcholine + L-Serine <=> Phosphatidylserine + Choline (R07377). Catalysed by phosphatidylserine synthase 1: PTDSS1 (102415571).
Phosphatidylserine => 2-Acyl-sn-glycero-3-phosphoserine. Phosphatidylserine + H2O <=> 2-Acyl-sn-glycero-3-phosphoserine + Fatty acid (R04034, EC 3.1.1.111, 3.1.1.32). Catalysed by phosphatidylserine sn-1 acylhydrolase: PLA1A (102403763); HRAS-like suppressor 3: 102390273, 102400403, 102400714, 112585204.
2-Acyl-sn-glycero-3-phosphocholine => sn-Glycero-3-phosphocholine. 2-Acyl-sn-glycero-3-phosphocholine + H2O <=> sn-Glycero-3-phosphocholine + Fatty acid (R02747, EC 3.1.1.5). Catalysed by lysophospholipase II: LYPLA2 (102395955); phospholipase B1, membrane-associated: PLB1; lysophospholipid hydrolase: PNPLA7, PNPLA6.
Phosphatidylethanolamine => Phosphatidate. Phosphatidylethanolamine + H2O <=> Ethanolamine + Phosphatidate (R02051, EC 3.1.4.4). Catalysed by phospholipase D1/2: PLD2, PLD1; phospholipase D3/4: PLD4, PLD3.
Phosphatidylethanolamine => Ethanolamine phosphate + 1,2-Diacyl-sn-glycerol. Phosphatidylethanolamine + H2O <=> 1,2-Diacyl-sn-glycerol + Ethanolamine phosphate (R02052, EC 3.1.4.62). Catalysed by sphingomyelin synthase / ceramide phosphoethanolamine synthase / phosphatidylethanolamine phospholipase C: SGMS1 (102400941), SGMS2 (102411175); ceramide phosphoethanolamine synthase / phosphatidylethanolamine phospholipase C: SAMD8 (102392844).
Ethanolamine phosphate => Acetaldehyde. Ethanolamine phosphate + H2O <=> Acetaldehyde + Ammonia + Orthophosphate (R00748, EC 4.2.3.2). Catalysed by ethanolamine-phosphate phospho-lyase: ETNPPL (102389697).
Ethanolamine phosphate => Ethanolamine. Ethanolamine phosphate + H2O <=> Ethanolamine + Orthophosphate (R06870, EC 3.1.3.75). Catalysed by phosphoethanolamine/phosphocholine phosphatase: PHOSPHO1.
Phosphatidylethanolamine => 1-Acyl-sn-glycero-3-phosphoethanolamine. Phosphatidylethanolamine + H2O <=> 1-Acyl-sn-glycero-3-phosphoethanolamine + Fatty acid (R02053, EC 3.1.1.4). Catalysed by secretory phospholipase A2: 102389829, PLA2G1B, PLA2G2C, PLA2G2F, 102400731, PLA2G5, 102402212, 102402444, 102402530, PLA2G2E, 102402999, PLA2G3, PLA2G12B, PLA2G12A, 123332249; phospholipase B1, membrane-associated: PLB1; cytosolic phospholipase A2: PLA2G4A, PLA2G4F, PLA2G4D, PLA2G4E, 102398843; HRAS-like suppressor 3: 102390273, 102400403, 102400714, 112585204.
1-Acyl-sn-glycero-3-phosphoethanolamine => sn-Glycero-3-phosphoethanolamine. 1-Acyl-sn-glycero-3-phosphoethanolamine + H2O <=> Fatty acid + sn-Glycero-3-phosphoethanolamine (R03416, EC 3.1.1.5). Catalysed by lysophospholipase I: LYPLA1; phospholipase B1, membrane-associated: PLB1; lysophospholipid hydrolase: PNPLA7, PNPLA6.
sn-Glycero-3-phosphoethanolamine => Ethanolamine + sn-Glycerol 3-phosphate. sn-Glycero-3-phosphoethanolamine + H2O <=> Ethanolamine + sn-Glycerol 3-phosphate (R01470, EC 3.1.4.2). Catalysed by glycerophosphocholine phosphodiesterase GPCPD1: GPCPD1.
1-Acyl-sn-glycero-3-phosphoethanolamine => Phosphatidylethanolamine. Phosphatidylethanolamine + CoA <=> 1-Acyl-sn-glycero-3-phosphoethanolamine + Acyl-CoA (R04480, EC 2.3.1.23). Catalysed by lysophospholipid acyltransferase: LPCAT4; lysophospholipid acyltransferase 5: LPCAT3; lysophospholipid acyltransferase 1/2: MBOAT1, MBOAT2.
Phosphatidylethanolamine => 2-Acyl-sn-glycero-3-phosphoethanolamine. Phosphatidylethanolamine + H2O <=> 2-Acyl-sn-glycero-3-phosphoethanolamine + Fatty acid (R02054, EC 3.1.1.32). Catalysed by HRAS-like suppressor 3: 102390273, 102400403, 102400714, 112585204.
2-Acyl-sn-glycero-3-phosphoethanolamine => sn-Glycero-3-phosphoethanolamine. 2-Acyl-sn-glycero-3-phosphoethanolamine + H2O <=> Fatty acid + sn-Glycero-3-phosphoethanolamine (R03417, EC 3.1.1.5). Catalysed by lysophospholipase II: LYPLA2; phospholipase B1, membrane-associated: PLB1; lysophospholipid hydrolase: PNPLA7, PNPLA6.
CDP-diacylglycerol => Phosphatidylglycerophosphate. CDP-diacylglycerol + sn-Glycerol 3-phosphate <=> CMP + Phosphatidylglycerophosphate (R01801, EC 2.7.8.5). Catalysed by CDP-diacylglycerol---glycerol-3-phosphate 3-phosphatidyltransferase: PGS1 (102398511).
CDP-diacylglycerol + Phosphatidylglycerol => Cardiolipin. Phosphatidylglycerol + CDP-diacylglycerol <=> Cardiolipin + CMP (R02030, EC 2.7.8.41). Catalysed by cardiolipin synthase (CMP-forming): CRLS1 (102406534).
Monolysocardiolipin => Cardiolipin. Acyl-CoA + Monolysocardiolipin <=> CoA + Cardiolipin (R09037, EC 2.3.1.-). Catalysed by monolysocardiolipin acyltransferase: TAFAZZIN (102399488); lysocardiolipin and lysophospholipid acyltransferase: LCLAT1.
CDP-diacylglycerol => 1-Phosphatidyl-D-myo-inositol. CDP-diacylglycerol + myo-Inositol <=> CMP + 1-Phosphatidyl-D-myo-inositol (R01802, EC 2.7.8.11). Catalysed by CDP-diacylglycerol--inositol 3-phosphatidyltransferase: CDIPT (102393874).
1-Acylglycerophosphoinositol => 1-Phosphatidyl-D-myo-inositol. Acyl-CoA + 1-Acylglycerophosphoinositol <=> CoA + 1-Phosphatidyl-D-myo-inositol (R09034, EC 2.3.1.-). Catalysed by lysocardiolipin and lysophospholipid acyltransferase: LCLAT1; lysophospholipid acyltransferase 7: MBOAT7 (102401164); lysophosphatidic acid acyltransferase / lysophosphatidylinositol acyltransferase: AGPAT3, AGPAT4.
1-Acyl-sn-glycero-3-phosphoserine => Phosphatidylserine. Acyl-CoA + 1-Acyl-sn-glycero-3-phosphoserine <=> CoA + Phosphatidylserine (R09035, EC 2.3.1.-). Catalysed by lysophospholipid acyltransferase: LPCAT4; lysophospholipid acyltransferase 5: LPCAT3; lysophospholipid acyltransferase 1/2: MBOAT1, MBOAT2.
1-Acyl-sn-glycero-3-phosphoglycerol => Phosphatidylglycerol. Acyl-CoA + 1-Acyl-sn-glycero-3-phosphoglycerol <=> CoA + Phosphatidylglycerol (R09036, EC 2.3.1.-). Catalysed by lysophosphatidylcholine acyltransferase / lyso-PAF acetyltransferase: LPCAT2, 102408396, LPCAT1; lysophospholipid acyltransferase: LPCAT4; lysocardiolipin and lysophospholipid acyltransferase: LCLAT1; lysophosphatidylglycerol acyltransferase 1: LPGAT1 (102415191).

## Compounds on the reference map, across all species
Acyl-CoA; L-Serine; Acetaldehyde; sn-Glycerol 3-phosphate; Glycerone phosphate; Choline; Phosphatidylcholine; Ethanolamine; CDP-diacylglycerol; CDP-choline; Phosphatidylglycerol; Ethanolamine phosphate; Phosphatidylethanolamine; Phosphatidate; CDP-glycerol; CDP-ethanolamine; Choline phosphate; sn-Glycerol 1-phosphate; 1,2-Diacyl-sn-glycerol; sn-Glycero-3-phosphocholine; 1-Acyl-sn-glycerol 3-phosphate; 1-Phosphatidyl-D-myo-inositol; N-Methylethanolamine phosphate; sn-Glycero-3-phosphoethanolamine; Phosphatidyl-N-methylethanolamine; Acetylcholine; Phosphatidylserine; Acylglycerone phosphate; 1-Acylglycerophosphoinositol; L-Serine-phosphoethanolamine; Phosphatidylglycerophosphate; 2-Acyl-sn-glycerol 3-phosphate; 1-Acyl-sn-glycero-3-phosphocholine; 2-Acyl-sn-glycero-3-phosphocholine; Phosphatidyl-N-dimethylethanolamine; 1-Acyl-sn-glycero-3-phosphoethanolamine; 3-(O-Geranylgeranyl)-sn-glycerol 1-phosphate; 2,3-Bis-(O-geranylgeranyl)-sn-glycerol 1-phosphate; 2-Acyl-sn-glycero-3-phosphoethanolamine; 2-Acyl-sn-glycero-3-phosphoserine; Aminoacyl-phosphatidylglycerol; Cardiolipin; Triethanolamine; Diethanolamine; Phosphodimethylethanolamine; CDP-2,3-bis-(O-geranylgeranyl)-sn-glycerol; 1-Acyl-sn-glycero-3-phosphoserine; 1-Acyl-sn-glycero-3-phosphoglycerol; Monolysocardiolipin; Diacylglycerylhomoserine; Diacylglyceryl-N,N,N-trimethylhomoserine; 2,3-Bis-(O-geranylgeranyl)-sn-glycero-1-phospho-L-serine; 2,3-Bis-(O-phytanyl)-sn-glycerol 1-phosphate; Heptaprenylglyceryl phosphate; Heptaprenylglycerol; Diacetylheptaprenylglycerol

## Modules complete in this genome
Phosphatidylcholine (PC) biosynthesis, choline => PC (M00090)
Phosphatidylcholine (PC) biosynthesis, PE => PC (M00091)
Phosphatidylethanolamine (PE) biosynthesis, ethanolamine => PE (M00092)

## Related pathways
Glycolysis / Gluconeogenesis; Glycine, serine and threonine metabolism; Glycerolipid metabolism; Inositol phosphate metabolism; Glycosylphosphatidylinositol (GPI)-anchor biosynthesis; Ether lipid metabolism; Pyruvate metabolism
